Organism: Hyphomonas beringensis. Proteins placed by automatic annotation (unreviewed entries).

Sub-pathway: sirohydrochlorin from precorrin-2
Step 1 of 1: precorrin-2 dehydrogenase (EC 1.3.1.76). Genes: HY29_14885 (A0A062UCK3)
  precorrin-2 + NAD(+) = sirohydrochlorin + NADH + 2 H(+) [RHEA:15613]

Pathway: siroheme biosynthesis (porphyrin-containing compound metabolism) in Hyphomonas beringensis.
